Peptidoglycan biosynthesis in Fictibacillus arsenicus

Class: Cell wall biogenesis. Proteins placed by automatic annotation (unreviewed entries).

Member: D-alanine--D-alanine ligase (EC 6.3.2.4). Genes: ddl (ABE41_011975, A0A1B1Z5V9)
  2 D-alanine + ATP = D-alanyl-D-alanine + ADP + phosphate + H(+) [RHEA:11224]
Member: UDP-N-acetylmuramate dehydrogenase (EC 1.3.1.98). Genes: murB (ABE41_009240, A0A1B1Z455)
  UDP-N-acetyl-alpha-D-muramate + NADP(+) = UDP-N-acetyl-3-O-(1-carboxyvinyl)-alpha-D-glucosamine + NADPH + H(+) [RHEA:12248]
Member: glutamate racemase (EC 5.1.1.3). Genes: murI (ABE41_014005, A0A1B1Z706)
  L-glutamate = D-glutamate [RHEA:12813]
Member: UDP-N-acetylmuramoyl-L-alanine--D-glutamate ligase (EC 6.3.2.9). Genes: murD (ABE41_009230, A0A1B1Z4D1)
  UDP-N-acetyl-alpha-D-muramoyl-L-alanine + D-glutamate + ATP = UDP-N-acetyl-alpha-D-muramoyl-L-alanyl-D-glutamate + ADP + phosphate + H(+) [RHEA:16429]
Member: UDP-N-acetylglucosamine 1-carboxyvinyltransferase (EC 2.5.1.7). Genes: murA (ABE41_018960, A0A1B1Z9J5), murA (ABE41_019325, A0A1B1Z9Q0)
  phosphoenolpyruvate + UDP-N-acetyl-alpha-D-glucosamine = UDP-N-acetyl-3-O-(1-carboxyvinyl)-alpha-D-glucosamine + phosphate [RHEA:18681]
Member: UDP-N-acetylmuramate--L-alanine ligase (EC 6.3.2.8). Genes: murC (ABE41_014600, A0A1B1Z6X8)
  UDP-N-acetyl-alpha-D-muramate + L-alanine + ATP = UDP-N-acetyl-alpha-D-muramoyl-L-alanine + ADP + phosphate + H(+) [RHEA:23372]
Member: UDP-N-acetylmuramoyl-L-alanyl-D-glutamate--2,6-diaminopimelate ligase (EC 6.3.2.13). Genes: murE (ABE41_009215, A0A1B1Z4A9)
  UDP-N-acetyl-alpha-D-muramoyl-L-alanyl-D-glutamate + meso-2,6-diaminopimelate + ATP = UDP-N-acetyl-alpha-D-muramoyl-L-alanyl-gamma-D-glutamyl-meso-2,6-diaminopimelate + ADP + phosphate + H(+) [RHEA:23676]
Member: UDP-N-acetylmuramoyl-tripeptide--D-alanyl-D-alanine ligase (EC 6.3.2.10). Genes: murF (ABE41_009220, A0A1B1Z3W5)
  D-alanyl-D-alanine + UDP-N-acetyl-alpha-D-muramoyl-L-alanyl-gamma-D-glutamyl-meso-2,6-diaminopimelate + ATP = UDP-N-acetyl-alpha-D-muramoyl-L-alanyl-gamma-D-glutamyl-meso-2,6-diaminopimeloyl-D-alanyl-D-alanine + ADP + phosphate + H(+) [RHEA:28374]
Member: phospho-N-acetylmuramoyl-pentapeptide-transferase (EC 2.7.8.13). Genes: mraY (ABE41_005415, A0A1B1Z1S6), mraY (ABE41_009225, A0A1B1Z420)
  UDP-N-acetyl-alpha-D-muramoyl-L-alanyl-gamma-D-glutamyl-meso-2,6-diaminopimeloyl-D-alanyl-D-alanine + di-trans,octa-cis-undecaprenyl phosphate = di-trans,octa-cis-undecaprenyl diphospho-N-acetyl-alpha-D-muramoyl-L-alanyl-D-glutamyl-meso-2,6-diaminopimeloyl-D-alanyl-D-alanine + UMP [RHEA:28386]
Member: undecaprenyldiphospho-muramoylpentapeptide beta-N-acetylglucosaminyltransferase (EC 2.4.1.227). Genes: murG (ABE41_003940, A0A1B1Z156)
  di-trans,octa-cis-undecaprenyl diphospho-N-acetyl-alpha-D-muramoyl-L-alanyl-D-glutamyl-meso-2,6-diaminopimeloyl-D-alanyl-D-alanine + UDP-N-acetyl-alpha-D-glucosamine = di-trans,octa-cis-undecaprenyl diphospho-[N-acetyl-alpha-D-glucosaminyl-(1->4)]-N-acetyl-alpha-D-muramoyl-L-alanyl-D-glutamyl-meso-2,6-diaminopimeloyl-D-alanyl-D-alanine + UDP + H(+) [RHEA:31227]
Other members. Genes: ABE41_000030 (A0A1B1YZ18), ABE41_001080 (A0A1B1YZJ7), ABE41_001850 (A0A1B1Z014), ABE41_007850 (A0A1B1Z3L8), ABE41_009210 (A0A1B1Z3T9), ABE41_009205 (A0A1B1Z456), murE (ABE41_010615, A0A1B1Z4P5), ABE41_012185 (A0A1B1Z5U0), ABE41_012405 (A0A1B1Z5W0), ABE41_012910 (A0A1B1Z686), ABE41_013485 (A0A1B1Z6Q7), ABE41_017570 (A0A1B1Z8P3)
